Nitrogen metabolism in Nocardioides exalbidus DSM 22017
Subsystem of EMBL GEMs Nocardioides exalbidus DSM 22017, a genome-scale metabolic model of Nocardioides exalbidus DSM 22017. It holds 5 reactions and 5 genes.
The model file names no subsystems; reactions are grouped by the subsystem or pathway that their identifiers have in BiGG, VMH, KEGG or MetaCyc, so a group may be only a fragment of its pathway.

reaction | equation | compartment | EC | gene rule | PMID
Allantoinase | Allantoin + H2O → Allantoate + H+ | cytosol | 3.5.2.5 | WP_090968901.1 or WP_090968929.1 | -
Carbamate kinase | ATP + CO2 + Ammonium ⇌ ADP + Carbamoyl phosphate + 2 H+ | cytosol | 2.7.2.2 | WP_090969662.1 | -
GLYCL 2 | CO2 + 5,10-Methylenetetrahydrofolate + Nicotinamide adenine dinucleotide - reduced + Ammonium → Glycine + Nicotinamide adenine dinucleotide + 5,6,7,8-Tetrahydrofolate | cytosol | 2.1.2.10 | WP_090969120.1 | -
Nitrite Reductase (Menaquinole-8, periplasm) | 3 Menaquinol 8 [cytosol] + 2 H+ [periplasm] + Nitrite [periplasm] → 3 Menaquinone 8 [cytosol] + 2 H2O [periplasm] + Ammonium [periplasm] | several | - | - | -
Ureidoglycolate hydrolase | 2 H+ + H2O + (-)-Ureidoglycolate → CO2 + Glyoxylate + 2 Ammonium | cytosol | 3.5.3.19 | WP_090972052.1 | -

Genes: WP_090968901.1, WP_090968929.1, WP_090969662.1, WP_090969120.1, WP_090972052.1